Ubiquinone and other terpenoid-quinone biosynthesis - Acholeplasma brassicae
KEGG pathway abra00130
Organism: Acholeplasma brassicae (Prokaryotes > Bacteria > Mycoplasmatota > Acholeplasma)
Derived from the reference map by orthology, which does not show that the pathway is active here.
Class: Metabolism > Metabolism of cofactors and vitamins

[Reactions]
* 2,3-Dimethyl-5-phytylquinol <=> gamma-Tocopherol (R07502, EC 5.5.1.24). Catalysed by tocopherol cyclase: BN85314670.
* 2-Methyl-6-phytylquinol <=> delta-Tocopherol (R07503, EC 5.5.1.24). Catalysed by tocopherol cyclase: BN85314670.
* 6-Geranylgeranyl-2,3-dimethylbenzene-1,4-diol => gamma-Tocotrienol. gamma-Tocotrienol <=> 6-Geranylgeranyl-2,3-dimethylbenzene-1,4-diol (R10624, EC 5.5.1.24). Catalysed by tocopherol cyclase: BN85314670.
* 6-Geranylgeranyl-2-methylbenzene-1,4-diol => delta-Tocotrienol. delta-Tocotrienol <=> 6-Geranylgeranyl-2-methylbenzene-1,4-diol (R10623, EC 5.5.1.24). Catalysed by tocopherol cyclase: BN85314670.
